# Cell wall organisation > pectin > rhamnogalacturonan I > biosynthesis

Organism: Avicennia marina
Source: MapMan bin assignment (PLAZA 5.0)

Cell wall organisation > pectin > rhamnogalacturonan I > biosynthesis > rhamnosyltransferase (6):
- MSTRG.2334
- MSTRG.23854
- MSTRG.2971
- MSTRG.4497
- MSTRG.7782
- MSTRG.9579

Cell wall organisation > pectin > rhamnogalacturonan I > biosynthesis > beta-1,4-galactosyltransferase (1):
- MSTRG.24894

Identifier: 21.3.2.1
Parent bin: Cell wall organisation > pectin > rhamnogalacturonan I
Child terms with annotated genes: Cell wall organisation > pectin > rhamnogalacturonan I > biosynthesis > rhamnosyltransferase (6); Cell wall organisation > pectin > rhamnogalacturonan I > biosynthesis > beta-1,4-galactosyltransferase (1)
